Coenzyme metabolism > molybdenum cofactor biosynthesis > molybdopterin biosynthesis
Magnolia biondii, MapMan bin assignment (PLAZA 5.0)

Identifier: 7.1.2
Parent bin: Coenzyme metabolism > molybdenum cofactor biosynthesis
Child terms with annotated genes: Coenzyme metabolism > molybdenum cofactor biosynthesis > molybdopterin biosynthesis > sulphurylase (CNX5) (1); Coenzyme metabolism > molybdenum cofactor biosynthesis > molybdopterin biosynthesis > molybdopterin synthase complex (3)

Coenzyme metabolism > molybdenum cofactor biosynthesis > molybdopterin biosynthesis > sulphurylase (CNX5) (1):
- MBI03_g18682_MAGBIO

Coenzyme metabolism > molybdenum cofactor biosynthesis > molybdopterin biosynthesis > molybdopterin synthase complex (3):
MBI06_g14319_MAGBIO, MBI15_g46843_MAGBIO, MBI16_g00843_MAGBIO
